Organism: Granulicella pectinivorans. Proteins placed by automatic annotation (unreviewed entries).

Member: dTDP-4-dehydrorhamnose 3,5-epimerase (EC 5.1.3.13). Genes: SAMN05421771_0985 (A0A1I6LN07)
  dTDP-4-dehydro-6-deoxy-alpha-D-glucose = dTDP-4-dehydro-beta-L-rhamnose [RHEA:16969]
Member: dTDP-4-dehydrorhamnose reductase (EC 1.1.1.133). Genes: SAMN05421771_0037 (A0A1I6KZV2), SAMN05421771_0978 (A0A1I6LMZ1)
  dTDP-beta-L-rhamnose + NADP(+) = dTDP-4-dehydro-beta-L-rhamnose + NADPH + H(+) [RHEA:21796]

Pathway: dTDP-L-rhamnose biosynthesis (carbohydrate biosynthesis) in Granulicella pectinivorans.
